FMN biosynthesis in Porphyromonas gulae

Class: Cofactor biosynthesis. Proteins placed by automatic annotation (unreviewed entries).

Sub-pathway: FMN from riboflavin (ATP route)
Step 1 of 1: riboflavin kinase (EC 2.7.1.26); FAD synthase (EC 2.7.7.2). Genes: HR15_06930 (A0A0A2GPC9)
  riboflavin + ATP = FMN + ADP + H(+) [RHEA:14357]
  FMN + ATP + H(+) = FAD + diphosphate [RHEA:17237]
